# Phytohormone action > abscisic acid > perception and signalling > signal transducer (AIP2)

Organism: Sequoiadendron giganteum
Source: MapMan bin assignment (PLAZA 5.0)

Genes assigned to this bin (1):
- SEGI_35365

Identifier: 11.1.2.2
Parent bin: Phytohormone action > abscisic acid > perception and signalling
